Thiamine diphosphate biosynthesis in Paenirhodobacter huangdaonensis

Class: Cofactor biosynthesis. Proteins placed by automatic annotation (unreviewed entries).

Sub-pathway: thiamine phosphate from 4-amino-2-methyl-5-diphosphomethylpyrimidine and 4-methyl-5-(2-phosphoethyl)-thiazole
Step 1 of 1: thiamine phosphate synthase (EC 2.5.1.3). Genes: EOW66_15025 (A0A443LMJ2)
  2-[(2R,5Z)-2-carboxy-4-methylthiazol-5(2H)-ylidene]ethyl phosphate + 4-amino-2-methyl-5-(diphosphooxymethyl)pyrimidine + 2 H(+) = thiamine phosphate + CO2 + diphosphate [RHEA:47844]
  4-methyl-5-(2-phosphooxyethyl)-thiazole + 4-amino-2-methyl-5-(diphosphooxymethyl)pyrimidine + H(+) = thiamine phosphate + diphosphate [RHEA:22328]
  2-(2-carboxy-4-methylthiazol-5-yl)ethyl phosphate + 4-amino-2-methyl-5-(diphosphooxymethyl)pyrimidine + 2 H(+) = thiamine phosphate + CO2 + diphosphate [RHEA:47848]

Not placed at a step:
Member: thiazole synthase (EC 2.8.1.10). Genes: thiG (EOW66_15020, A0A443LM83)
  [ThiS sulfur-carrier protein]-C-terminal-Gly-aminoethanethioate + 2-iminoacetate + 1-deoxy-D-xylulose 5-phosphate = [ThiS sulfur-carrier protein]-C-terminal Gly-Gly + 2-[(2R,5Z)-2-carboxy-4-methylthiazol-5(2H)-ylidene]ethyl phosphate + 2 H2O + H(+) [RHEA:26297]
Other members. Genes: thiD (EOW66_15005, A0A443LM84)
